Polypeptide chain elongation in Commensalibacter papalotli (ex Servin-Garciduenas et al. 2014)

Class: Protein biosynthesis. Proteins placed by automatic annotation (unreviewed entries).

Other members. Genes: efp (COMX_02025, W7DME0)
